Calvin cycle

Organism: Fraxinus excelsior (European ash)
Source: Plant Reactome R-FEX-1119519; GO: reductive pentose-phosphate cycle (GO:0019253)

Inferred computationally, by protein orthology, from the curated rice pathway; names of forms and residue numbers follow that pathway's proteins.

Parent pathway: Carbohydrate metabolism

Steps (the source gives no order; links and order are inferred where one step's product is used by another):

1. Sedoheptulose-bisphosphatase
Reaction: H2O + D-sedoheptulose-1,7-bisphosphate => Pi + D-sedoheptulose-7-phosphate
Compartment: plastid stroma
Catalysed by: Homologues of Fructose-1,6-bisphosphatase (LOC_Os04g16680), sedoheptulose-bisphosphatase activity (EC 3.1.3.37)
Where:
  D-sedoheptulose-1,7-bisphosphate = sedoheptulose 1,7-bisphosphate(4-)
  D-sedoheptulose-7-phosphate = sedoheptulose 7-phosphate(2-)
  Homologues of Fructose-1,6-bisphosphatase (LOC_Os04g16680) = any of FRAEX38873_v2_000200110, FRAEX38873_v2_000169390
Leads to: step 2

2. Transketolase
Reaction: D-glyceraldehyde-3-phosphate + D-sedoheptulose-7-phosphate => D-ribose-5-phosphate + D-xylulose-5-phosphate
Compartment: plastid stroma
Catalysed by: Homologues of transketolase (LOC_OS06G04270.1), transketolase activity (EC 2.2.1.1)
Where:
  D-glyceraldehyde-3-phosphate = glyceraldehyde 3-phosphate
  D-ribose-5-phosphate = aldehydo-D-ribose 5-phosphate
  Homologues of transketolase (LOC_OS06G04270.1) = any of FRAEX38873_v2_000194100, FRAEX38873_v2_000003050, FRAEX38873_v2_000379540
Leads to: step 12, step 3

3. Ribose 5-phosphate epimerase
Reaction: D-ribose-5-phosphate => D-ribulose-5-phosphate
Compartment: plastid stroma
Catalysed by: Ribose-5-phosphate isomerase, ribose-5-phosphate isomerase activity (EC 5.3.1.6)
Where:
  Ribose-5-phosphate isomerase = any of FRAEX38873_v2_000374080, Homologues of ribose-5-phosphate isomerase A (LOC_OS07G08030.1), Homologues of ribose-5-phosphate isomerase A (LOC_OS04G24140.1)
  Homologues of ribose-5-phosphate isomerase A (LOC_OS07G08030.1) = any of FRAEX38873_v2_000207500, FRAEX38873_v2_000055500
  Homologues of ribose-5-phosphate isomerase A (LOC_OS04G24140.1) = any of FRAEX38873_v2_000399430, FRAEX38873_v2_000279850
Leads to: step 4

4. Phosphoribulokinase
Reaction: D-ribulose-5-phosphate + ATP => D-ribulose-1,5-bisphosphate + ADP
Compartment: plastid stroma
Catalysed by: Homologues of phosphoribulokinase/Uridine kinase family protein (LOC_OS02G47020.1), phosphoribulokinase activity (EC 2.7.1.19)
Where:
  D-ribulose-1,5-bisphosphate = D-ribose 1,5-bisphosphate
  Homologues of phosphoribulokinase/Uridine kinase family protein (LOC_OS02G47020.1) = any of FRAEX38873_v2_000318440, FRAEX38873_v2_000145920
Leads to: step 5

5. Ribulose-bisphosphate carboxylase
Reaction: D-ribulose-1,5-bisphosphate + CO2 + H2O => 3PG + H+
Compartment: plastid stroma
Catalysed by: Homologues of ribulose bisphosphate carboxylase small chain (LOC_OS12G17600.1), ribulose-bisphosphate carboxylase activity (EC 4.1.1.39)
Where:
  3PG = 3-phosphonato-D-glycerate(3-)
  Homologues of ribulose bisphosphate carboxylase small chain (LOC_OS12G17600.1) = any of FRAEX38873_v2_000122170, FRAEX38873_v2_000088240, FRAEX38873_v2_000109430
Leads to: step 6

6. 1,3-bisphospho-D-glycerate + ADP <=> 3-phosphoglycerate + ATP
Reaction: 3PG + ATP => ADP + 1,3-Bisphospho-D-glycerate
Compartment: plastid stroma
Catalysed by: phosphoglycerate kinase, phosphoglycerate kinase activity (EC 2.7.2.3)
Where:
  1,3-Bisphospho-D-glycerate = 3-phosphonato-D-glyceroyl phosphate(4-)
  phosphoglycerate kinase = any of Homologues of phosphoglycerate kinase (LOC_Os01g58610), FRAEX38873_v2_000100220
  Homologues of phosphoglycerate kinase (LOC_Os01g58610) = any of FRAEX38873_v2_000113370, FRAEX38873_v2_000089030
Follows, from another pathway: D-glyceraldehyde 3-phosphate + NAD+ + orthophosphate <=> 1,3-bisphospho-D-glycerate + NADH + H+ [cytosol] (in Cytosolic glycolysis)
Leads to: step 7

7. Glyceraldehyde-3-phosphate dehydrogenase (NAD(P)) (phosphorylating)
Reaction: 1,3-Bisphospho-D-glycerate + NAD(P)H => D-glyceraldehyde-3-phosphate + NAD(P)+ + Pi
Compartment: plastid stroma
Catalysed by: Homologues of GAPA (LOC_OS04G38600.1), glyceraldehyde-3-phosphate dehydrogenase (phosphorylating, [NAD(P)+] ) activity (EC 1.2.1.59)
Where:
  NAD(P)H = any of NADH, NADPH
  NAD(P)+ = any of NAD+, NADP+
  Homologues of GAPA (LOC_OS04G38600.1) = any of FRAEX38873_v2_000202450, FRAEX38873_v2_000239710
Follows, from another pathway: 1,3-bisphospho-D-glycerate + ADP <=> 3-phosphoglycerate + ATP [cytosol] (in Cytosolic glycolysis)
Leads to: step 2, step 8, step 9, step 11

8. D-glyceraldehyde 3-phosphate <=> dihydroxyacetone phosphate
Reaction: D-glyceraldehyde-3-phosphate => DHAP
Compartment: plastid stroma
Catalysed by: Triosephosphate isomerase, triose-phosphate isomerase activity (EC 5.3.1.1)
Where:
  DHAP = glycerone phosphate(2-)
  Triosephosphate isomerase = any of Homologues of triosephosphate isomerase (LOC_OS09G36450.1), Homologues of Triosephosphate isomerase (LOC_Os01g62420)
  Homologues of triosephosphate isomerase (LOC_OS09G36450.1) = any of FRAEX38873_v2_000368430, FRAEX38873_v2_000012020
  Homologues of Triosephosphate isomerase (LOC_Os01g62420) = any of FRAEX38873_v2_000030850, FRAEX38873_v2_000145770, FRAEX38873_v2_000343520
Follows, from another pathway: Fructose 1,6-bisphosphate <=> dihydroxyacetone phosphate + glyceraldehyde 3-phosphate [cytosol] (in Cytosolic glycolysis)
Leads to: step 9

9. Fructose 1,6-bisphosphate <=> dihydroxyacetone phosphate + glyceraldehyde 3-phosphate
Reaction: DHAP + D-glyceraldehyde-3-phosphate => D-Fructose 1,6-bisphosphate
Compartment: plastid stroma
Catalysed by: fructose-bisphospate aldolase, fructose-bisphosphate aldolase activity (EC 4.1.2.13)
Where:
  D-Fructose 1,6-bisphosphate = beta-D-fructofuranose 1,6-bisphosphate(4-)
  fructose-bisphospate aldolase = any of Homologues of Fructose-bisphosphate aldolase (LOC_Os01g02880 ), FRAEX38873_v2_000088050, Homologues of fructose-bisphospate aldolase (LOC_OS01G67860.1), Homologues of fructose-bisphospate aldolase (LOC_OS05G33380.1)
  Homologues of Fructose-bisphosphate aldolase (LOC_Os01g02880 ) = any of FRAEX38873_v2_000105560, FRAEX38873_v2_000097430
  Homologues of fructose-bisphospate aldolase (LOC_OS01G67860.1) = any of FRAEX38873_v2_000223830, FRAEX38873_v2_000371160, FRAEX38873_v2_000343750, FRAEX38873_v2_000054550, FRAEX38873_v2_000342680, FRAEX38873_v2_000080610
  Homologues of fructose-bisphospate aldolase (LOC_OS05G33380.1) = any of FRAEX38873_v2_000223830, FRAEX38873_v2_000371160, FRAEX38873_v2_000343750, FRAEX38873_v2_000342680, FRAEX38873_v2_000080610
Follows, from another pathway: D-glyceraldehyde 3-phosphate + NAD+ + orthophosphate <=> 1,3-bisphospho-D-glycerate + NADH + H+ [cytosol] (in Cytosolic glycolysis)
Leads to: step 10

10. Fructose-bisphosphatase
Reaction: D-Fructose 1,6-bisphosphate + H2O => Fru(6)P + Pi
Compartment: plastid stroma
Catalysed by: fructose-1,6-bisphosphatase, fructose 1,6-bisphosphate 1-phosphatase activity (EC 3.1.3.11)
Where:
  Fru(6)P = D-fructofuranose 6-phosphate(2-)
  fructose-1,6-bisphosphatase = any of Homologues of fructose-1,6-bisphosphatase (LOC_OS03G16050.1), FRAEX38873_v2_000199200
  Homologues of fructose-1,6-bisphosphatase (LOC_OS03G16050.1) = any of FRAEX38873_v2_000326870, FRAEX38873_v2_000240940
Follows, from another pathway: Fructose 1,6-bisphosphate <=> dihydroxyacetone phosphate + glyceraldehyde 3-phosphate [cytosol] (in Cytosolic glycolysis)
Leads to: step 11

11. Transketolase
Reaction: Fru(6)P + D-glyceraldehyde-3-phosphate => D-xylulose-5-phosphate + D-erythrose-4-phosphate
Compartment: plastid stroma
Catalysed by: Homologues of transketolase (LOC_OS06G04270.1), transketolase activity (EC 2.2.1.1)
Leads to: step 12

12. ribulose phosphate 3-epimerase
Reaction: D-xylulose-5-phosphate => D-ribulose-5-phosphate
Compartment: plastid stroma
Catalysed by: ribulose-phosphate 3-epimerase, D-ribulose-phosphate 3-epimerase activity (EC 5.1.3.1)
Where:
  ribulose-phosphate 3-epimerase = any of FRAEX38873_v2_000339990, Homologues of ribulose-phosphate 3-epimerase (LOC_OS03G07300.1)
  Homologues of ribulose-phosphate 3-epimerase (LOC_OS03G07300.1) = any of FRAEX38873_v2_000366200, FRAEX38873_v2_000220890
Leads to: step 4

Participating genes (40): FRAEX38873_v2_000003050, FRAEX38873_v2_000012020, FRAEX38873_v2_000030850, FRAEX38873_v2_000054550, FRAEX38873_v2_000055500, FRAEX38873_v2_000080610, FRAEX38873_v2_000088050, FRAEX38873_v2_000088240, FRAEX38873_v2_000089030, FRAEX38873_v2_000097430, FRAEX38873_v2_000100220, FRAEX38873_v2_000105560, FRAEX38873_v2_000109430, FRAEX38873_v2_000113370, FRAEX38873_v2_000122170, FRAEX38873_v2_000145770, FRAEX38873_v2_000145920, FRAEX38873_v2_000169390, FRAEX38873_v2_000194100, FRAEX38873_v2_000199200, FRAEX38873_v2_000200110, FRAEX38873_v2_000202450, FRAEX38873_v2_000207500, FRAEX38873_v2_000220890, FRAEX38873_v2_000223830, FRAEX38873_v2_000239710, FRAEX38873_v2_000240940, FRAEX38873_v2_000279850, FRAEX38873_v2_000318440, FRAEX38873_v2_000326870, FRAEX38873_v2_000339990, FRAEX38873_v2_000342680, FRAEX38873_v2_000343520, FRAEX38873_v2_000343750, FRAEX38873_v2_000366200, FRAEX38873_v2_000368430, FRAEX38873_v2_000371160, FRAEX38873_v2_000374080, FRAEX38873_v2_000379540, FRAEX38873_v2_000399430